# Peroxisome - Alternaria dauci
KEGG pathway adac04146
Organism: Alternaria dauci (Eukaryotes > Fungi > Ascomycetes > Dothideomycetes)
Projected from a reference pathway through KEGG orthologs, so not all of it need apply to this organism.
Class: Cellular Processes > Transport and catabolism

Peroxisomes are essential organelles that play a key role in redox signalling and lipid homeostasis. They contribute to many crucial metabolic processes such as fatty acid oxidation, biosynthesis of ether lipids and free radical detoxification. The biogenesis of peroxisomes starts with the early peroxins PEX3, PEX16 and PEX19 and proceeds via several steps. The import of membrane proteins into peroxisomes needs PEX19 for recognition, targeting and insertion via docking at PEX3. Matrix proteins in the cytosol are recognized by peroxisomal targeting signals (PTS) and transported to the docking complex at the peroxisomal membrane. Peroxisomes' deficiencies lead to severe and often fatal inherited peroxisomal disorders (PD). PDs are usually classified in two groups. The first group is disorders of peroxisome biogenesis which include Zellweger syndrome, and the second group is single peroxisomal enzyme deficiencies.

[Interactions and regulation (reference wiring, genes placed by orthology)]
* ACET3X_008095 is linked to ACET3X_006427 (relation type not given).
* ACET3X_007303 is linked to ACET3X_006745 (relation type not given).
* ACET3X_006745 is linked to ACET3X_000079 (relation type not given).
* ACET3X_006462 is linked to ACET3X_000079 (relation type not given).

[Genes]
* ACET3X_009401 (96089723): isocitrate dehydrogenase [K00031; EC 1.1.1.42]
* ACET3X_007050 (96087372): xanthine dehydrogenase/oxidase [K00106; EC 1.17.1.4, 1.17.3.2]
* ACET3X_008854 (96089176): xanthine dehydrogenase/oxidase [K00106; EC 1.17.1.4, 1.17.3.2]
* ACET3X_001546 (96081868): acyl-CoA oxidase [K00232; EC 1.3.3.6]
* ACET3X_003722 (96084044): acyl-CoA oxidase [K00232; EC 1.3.3.6]
* ACET3X_004128 (96084450): acyl-CoA oxidase [K00232; EC 1.3.3.6]
* ACET3X_003063 (96083385): D-amino-acid oxidase [K00273; EC 1.4.3.3]
* ACET3X_004429 (96084751): D-amino-acid oxidase [K00273; EC 1.4.3.3]
* ACET3X_007088 (96087410): D-amino-acid oxidase [K00273; EC 1.4.3.3]
* ACET3X_000103 (96080425): sarcosine oxidase / L-pipecolate oxidase [K00306; EC 1.5.3.1, 1.5.3.7]
* ACET3X_000451 (96080773): sarcosine oxidase / L-pipecolate oxidase [K00306; EC 1.5.3.1, 1.5.3.7]
* ACET3X_000596 (96080918): sarcosine oxidase / L-pipecolate oxidase [K00306; EC 1.5.3.1, 1.5.3.7]
* ACET3X_009310 (96089632): sarcosine oxidase / L-pipecolate oxidase [K00306; EC 1.5.3.1, 1.5.3.7]
* ACET3X_010006 (96090328): sarcosine oxidase / L-pipecolate oxidase [K00306; EC 1.5.3.1, 1.5.3.7]
* ACET3X_005752 (96086074): carnitine O-acetyltransferase [K00624; EC 2.3.1.7]
* ACET3X_006192 (96086514): carnitine O-acetyltransferase [K00624; EC 2.3.1.7]
* ACET3X_004115 (96084437): alanine-glyoxylate transaminase / serine-glyoxylate transaminase / serine-pyruvate transaminase [K00830; EC 2.6.1.44, 2.6.1.45, 2.6.1.51]
* ACET3X_008289 (96088611): mevalonate kinase [K00869; EC 2.7.1.36]
* ACET3X_008838 (96089160): hydroxymethylglutaryl-CoA lyase [K01640; EC 4.1.3.4]
* ACET3X_003087 (96083409): alpha-methylacyl-CoA racemase [K01796; EC 5.1.99.4]
* ACET3X_000848 (96081170): long-chain-fatty-acid---CoA ligase [K01897; EC 6.2.1.3]
* ACET3X_006005 (96086327): long-chain-fatty-acid---CoA ligase [K01897; EC 6.2.1.3]
* ACET3X_003114 (96083436): NAD+ diphosphatase [K03426; EC 3.6.1.22]
* ACET3X_005407 (96085729): catalase [K03781; EC 1.11.1.6]
* ACET3X_007102 (96087424): catalase [K03781; EC 1.11.1.6]
* ACET3X_007340 (96087662): catalase [K03781; EC 1.11.1.6]
* ACET3X_007371 (96087693): catalase [K03781; EC 1.11.1.6]
* ACET3X_007695 (96088017): catalase [K03781; EC 1.11.1.6]
* ACET3X_001922 (96082244): superoxide dismutase, Fe-Mn family [K04564; EC 1.15.1.1]
* ACET3X_004768 (96085090): superoxide dismutase, Fe-Mn family [K04564; EC 1.15.1.1]
* ACET3X_008061 (96088383): superoxide dismutase, Fe-Mn family [K04564; EC 1.15.1.1]
* ACET3X_003599 (96083921): superoxide dismutase, Cu-Zn family [K04565; EC 1.15.1.1]
* ACET3X_002962 (96083284): peroxin-2 [K06664; EC 2.3.2.27, 2.3.2.36]
* ACET3X_000037 (96080359): acetyl-CoA acyltransferase 1 [K07513; EC 2.3.1.16]
* ACET3X_001739 (96082061): acetyl-CoA acyltransferase 1 [K07513; EC 2.3.1.16]
* ACET3X_006186 (96086508): acetyl-CoA acyltransferase 1 [K07513; EC 2.3.1.16]
* ACET3X_007036 (96087358): acetyl-CoA acyltransferase 1 [K07513; EC 2.3.1.16]
* ACET3X_001128 (96081450): soluble epoxide hydrolase / lipid-phosphate phosphatase [K08726; EC 3.3.2.10, 3.1.3.76]
* ACET3X_005236 (96085558): soluble epoxide hydrolase / lipid-phosphate phosphatase [K08726; EC 3.3.2.10, 3.1.3.76]
* ACET3X_007259 (96087581): soluble epoxide hydrolase / lipid-phosphate phosphatase [K08726; EC 3.3.2.10, 3.1.3.76]
* ACET3X_001571 (96081893): sterol carrier protein 2 [K08764; EC 2.3.1.176]
* ACET3X_004024 (96084346): sterol carrier protein 2 [K08764; EC 2.3.1.176]
* ACET3X_007775 (96088097): peroxiredoxin 5 [K11187; EC 1.11.1.24]
* ACET3X_002183 (96082505): (S)-2-hydroxy-acid oxidase [K11517; EC 1.1.3.15]
* ACET3X_004672 (96084994): (S)-2-hydroxy-acid oxidase [K11517; EC 1.1.3.15]
* ACET3X_004942 (96085264): 2,4-dienoyl-CoA reductase [(3E)-enoyl-CoA-producing], peroxisomal [K13237; EC 1.3.1.124]
* ACET3X_006318 (96086640): peroxin-16 [K13335]
* ACET3X_008646 (96088968): peroxin-3 [K13336]
* ACET3X_003890 (96084212): peroxin-19 [K13337]
* ACET3X_008095 (96088417): peroxin-1 [K13338; EC 3.6.4.-]
* ACET3X_006427 (96086749): peroxin-6 [K13339; EC 3.6.4.-]
* ACET3X_007303 (96087625): peroxin-7 [K13341]
* ACET3X_006745 (96087067): peroxin-5 [K13342]
* ACET3X_000079 (96080401): peroxin-14 [K13343]
* ACET3X_006462 (96086784): peroxin-13 [K13344]
* ACET3X_003044 (96083366): peroxin-12 [K13345]
* ACET3X_007999 (96088321): peroxin-10 [K13346; EC 2.3.2.27]
* ACET3X_000499 (96080821): protein Mpv17 [K13348]
* ACET3X_006840 (96087162): protein Mpv17 [K13348]
* ACET3X_006647 (96086969): peroxisomal membrane protein 4 [K13350]
* ACET3X_000509 (96080831): solute carrier family 25 (peroxisomal adenine nucleotide transporter), member 17 [K13354]
* ACET3X_006275 (96086597): solute carrier family 25 (peroxisomal adenine nucleotide transporter), member 17 [K13354]
* ACET3X_007548 (96087870): solute carrier family 25 (peroxisomal adenine nucleotide transporter), member 17 [K13354]
